Pentose and glucuronate interconversions in Paraburkholderia acidipaludis NBRC 101816
Subsystem of EMBL GEMs Paraburkholderia acidipaludis NBRC 101816, a genome-scale metabolic model of Paraburkholderia acidipaludis NBRC 101816. It holds 3 reactions and 2 genes.
The model file names no subsystems; reactions are grouped by the subsystem or pathway that their identifiers have in BiGG, VMH, KEGG or MetaCyc, so a group may be only a fragment of its pathway.

1. Ribitol transport in via proton symporter
   H+ [extracellular space] + Ribitol [extracellular space] → H+ [cytosol] + Ribitol [cytosol]

2. Ribitol dehydrogenase, EC 1.1.1.56
   NAD+ + Ribitol ⇌ H+ + NADH + D-Ribulose  (cytosol)
   Genes: WP_027796837.1

3. RBK Dr, EC 2.7.1.16, 2.7.1.47
   ATP + D-Ribulose → ADP + H+ + D-Ribulose 5-phosphate  (cytosol)
   Genes: WP_027796838.1